S-adenosylmethioninamine biosynthesis in Pontibacter diazotrophicus

Class: Amine and polyamine biosynthesis. Proteins placed by automatic annotation (unreviewed entries).

Sub-pathway: S-adenosylmethioninamine from S-adenosyl-L-methionine
Step 1 of 1: adenosylmethionine decarboxylase (EC 4.1.1.50). Genes: speE (DXT99_15395, A0A3D8LA59)
  S-adenosyl-L-methionine + H(+) = S-adenosyl 3-(methylsulfanyl)propylamine + CO2 [RHEA:15981]
